One subsystem of AGORA2 Bacteroides intestinalis 341 DSM 17393, a genome-scale metabolic model of Bacteroides intestinalis 341 DSM 17393, version 2.01: 10 reactions and 15 genes.

- chorismate + L-glutamine => anthranilate + L-glutamate + proton + Pyruvate in the cytosol. anthranilate synthase (EC 4.1.3.27), encoded by 471870.8.1784_2.peg or 471870.8.1785_1.peg.
- anthranilate + 5-Phospho-alpha-D-ribose 1-diphosphate => Diphosphate + N-(5-Phospho-D-ribosyl)anthranilate in the cytosol. anthranilate phosphoribosyltransferase (EC 2.4.2.18), encoded by 471870.8.1783_5.peg.
- N-(5-Phospho-D-ribosyl)anthranilate <=> 1-(2-Carboxyphenylamino)-1-deoxy-D-ribulose 5-phosphate in the cytosol. phosphoribosylanthranilate isomerase (EC 5.3.1.24), encoded by 471870.8.1781_6.peg.
- 1-(2-Carboxyphenylamino)-1-deoxy-D-ribulose 5-phosphate + proton => C-(3-Indolyl)-glycerol 3-phosphate + Carbon dioxide + Water in the cytosol. indole-3-glycerol-phosphate synthase (EC 4.1.1.48), encoded by 471870.8.1782_9.peg.
- C-(3-Indolyl)-glycerol 3-phosphate + L-serine => Glyceraldehyde 3-phosphate + Water + L-tryptophan in the cytosol. tryptophan synthase (indoleglycerol phosphate) (EC 4.2.1.20), encoded by 471870.8.1779_10.peg or 471870.8.1786_11.peg or 471870.8.3639_12.peg.
- Water + L-tryptophan <=> Indole + Ammonium + Pyruvate in the cytosol. Tryptophanase (L-tryptophan) (EC 4.1.99.1), no gene assigned.
- Indole + L-serine => Water + L-tryptophan in the cytosol. tryptophan synthase (indole) (EC 4.2.1.122, 4.2.1.20), encoded by (471870.8.peg.1779 and 471870.8.peg.1786) or 471870.8.peg.2569 and 471870.8.peg.3639.
- 2-Oxoglutarate + L-tryptophan <=> L-glutamate + Indolepyruvate in the cytosol. tryptophan transaminase (EC 2.6.1.27), encoded by 471870.8.peg.2767.
- C-(3-Indolyl)-glycerol 3-phosphate => Glyceraldehyde 3-phosphate + Indole in the cytosol. tryptophan synthase (indoleglycerol phosphate) (EC 4.1.2.8, 4.2.1.20), encoded by (471870.8.peg.1779 and 471870.8.peg.1786) or 471870.8.peg.2569 and 471870.8.peg.3639.
- chorismate + Ammonium => anthranilate + Water + proton + Pyruvate in the cytosol. anthranilate synthase 2 (EC 4.1.3.27), encoded by 471870.8.peg.1784 and 471870.8.peg.1785.

Subsystem: Tryptophan metabolism